L-methionine biosynthesis via de novo pathway in Alloacidobacterium dinghuense

Class: Amino-acid biosynthesis. Proteins placed by automatic annotation (unreviewed entries).

Sub-pathway: L-homoserine from L-aspartate
Step 1 of 3: aspartate kinase (EC 2.7.2.4). Genes: lysC (H7849_00390, A0A7G8BJ08)
  L-aspartate + ATP = 4-phospho-L-aspartate + ADP [RHEA:23776]

Sub-pathway: L-methionine from L-homocysteine (MetH route)
Step 1 of 1: methionine synthase (EC 2.1.1.13). Genes: metH (H7849_06270, A0A7G8BLX9)
  (6S)-5-methyl-5,6,7,8-tetrahydrofolate + L-homocysteine = (6S)-5,6,7,8-tetrahydrofolate + L-methionine [RHEA:11172]

Sub-pathway: O-succinyl-L-homoserine from L-homoserine
Step 1 of 1: homoserine O-succinyltransferase (EC 2.3.1.46). Genes: metAS (H7849_11665, A0A7G8BPL3)
  L-homoserine + succinyl-CoA = O-succinyl-L-homoserine + CoA [RHEA:22008]

Not placed at a step:
Other members. Genes: asd (H7849_00395, A0A7G8BJ09), H7849_12400 (A0A7G8BQ00)
